Organism: Salix purpurea
Source: PlantRegMap
Method: promoter motif matches that lie in conserved elements or pass the FunTFBS conservation filter

Targets with a functional binding site (FunTFBS) (15):
SapurV1A.0083s0310, SapurV1A.0670s0170, SapurV1A.1017s0080, SapurV1A.1335s0040, SapurV1A.1253s0060, SapurV1A.1839s0050, SapurV1A.3078s0020, SapurV1A.0444s0150, SapurV1A.0394s0100, SapurV1A.1347s0020, SapurV1A.0099s0290, SapurV1A.1322s0010, SapurV1A.0256s0060, SapurV1A.0647s0110, SapurV1A.0061s0600

Targets with a motif in a conserved element (100):
SapurV1A.0162s0190, SapurV1A.3403s0010, SapurV1A.0035s0220, SapurV1A.0010s0550, SapurV1A.1168s0060, SapurV1A.1422s0080, SapurV1A.0012s0570, SapurV1A.0314s0270, SapurV1A.1513s0030, SapurV1A.0087s0090, SapurV1A.0155s0330, SapurV1A.1500s0040, SapurV1A.1302s0010, SapurV1A.0077s0390, SapurV1A.3798s0010, SapurV1A.0086s0310, SapurV1A.0281s0080, SapurV1A.0277s0180, SapurV1A.0047s0160, SapurV1A.0106s0080, SapurV1A.0376s0140, SapurV1A.0234s0190, SapurV1A.1319s0010, SapurV1A.1535s0060, SapurV1A.0035s0450,
SapurV1A.0431s0100, SapurV1A.0010s0940, SapurV1A.0853s0080, SapurV1A.0197s0130, SapurV1A.0173s0240, SapurV1A.0001s0660, SapurV1A.0278s0190, SapurV1A.0079s0530, SapurV1A.0614s0090, SapurV1A.2672s0010, SapurV1A.0226s0320, SapurV1A.0378s0130, SapurV1A.1545s0070, SapurV1A.0179s0040, SapurV1A.0084s0110, SapurV1A.0214s0240, SapurV1A.0806s0260, SapurV1A.0049s0360, SapurV1A.0028s0140, SapurV1A.0729s0030, SapurV1A.0009s1230, SapurV1A.0961s0140, SapurV1A.0985s0170, SapurV1A.0616s0130, SapurV1A.3029s0010,
SapurV1A.0638s0010, SapurV1A.0175s0070, SapurV1A.0541s0070, SapurV1A.0167s0430, SapurV1A.0517s0240, SapurV1A.0135s0520, SapurV1A.0654s0070, SapurV1A.0063s0300, SapurV1A.0245s0070, SapurV1A.0319s0170, SapurV1A.0077s0410, SapurV1A.0086s0630, SapurV1A.0010s0840, SapurV1A.0273s0090, SapurV1A.2933s0010, SapurV1A.1875s0010, SapurV1A.0634s0130, SapurV1A.0088s0420, SapurV1A.0009s1220, SapurV1A.0784s0160, SapurV1A.0003s0910, SapurV1A.0679s0160, SapurV1A.0646s0140, SapurV1A.0120s0080, SapurV1A.1351s0050,
SapurV1A.0147s0490, SapurV1A.0245s0060, SapurV1A.0392s0260, SapurV1A.0254s0060, SapurV1A.1156s0130, SapurV1A.0214s0170, SapurV1A.1088s0030, SapurV1A.0919s0110, SapurV1A.0052s0580, SapurV1A.0850s0050, SapurV1A.0984s0040, SapurV1A.1018s0090, SapurV1A.1723s0100, SapurV1A.0025s0420, SapurV1A.1218s0130, SapurV1A.0326s0050, SapurV1A.0966s0010, SapurV1A.0362s0200, SapurV1A.0079s0520, SapurV1A.1211s0050, SapurV1A.1436s0030, SapurV1A.0042s0350, SapurV1A.1389s0050, SapurV1A.2762s0020, SapurV1A.3056s0010

Regulon: SapurV1A.0847s0050 targets
